# Tyrosine metabolism - Paenibacillus albus
KEGG pathway palb00350
Organism: Paenibacillus albus (Prokaryotes > Bacteria > Bacilli > Paenibacillus)
Derived from the reference map by orthology, which does not show that the pathway is active here.
Class: Metabolism > Amino acid metabolism

[Tyrosine degradation, tyrosine => homogentisate (module M00044, partly present)]
Step 1: L-Tyrosine <=> 3-(4-Hydroxyphenyl)pyruvate. L-Tyrosine + 2-Oxoglutarate <=> 3-(4-Hydroxyphenyl)pyruvate + L-Glutamate (R00734, EC 2.6.1.9). Catalysed by histidinol-phosphate aminotransferase: EJC50_14490.
Step 2: 3-(4-Hydroxyphenyl)pyruvate => Homogentisate. 3-(4-Hydroxyphenyl)pyruvate + Oxygen <=> Homogentisate + CO2 (R02521, EC 1.13.11.27). Catalysed by 4-hydroxyphenylpyruvate dioxygenase: hppD (EJC50_17025).
Step 3: Homogentisate => 4-Maleylacetoacetate. Homogentisate + Oxygen <=> 4-Maleylacetoacetate (R02519, EC 1.13.11.5). Catalysed by homogentisate 1,2-dioxygenase: EJC50_17045.
Step 4: 4-Maleylacetoacetate => 4-Fumarylacetoacetate. Reaction R03181. No gene is listed for this step.
Step 5: 4-Fumarylacetoacetate => Acetoacetate + Fumarate. Acetoacetate + Fumarate <=> 4-Fumarylacetoacetate + H2O (R01364, EC 3.7.1.2). Catalysed by fumarylacetoacetase: fahA (EJC50_17040).

[Further reactions]
* Tyramine => 4-Hydroxyphenylacetaldehyde. Tyramine + H2O + Oxygen <=> 4-Hydroxyphenylacetaldehyde + Ammonia + Hydrogen peroxide (R02382, EC 1.4.3.21, 1.4.3.4). Catalysed by monoamine oxidase: EJC50_24905; primary-amine oxidase: EJC50_22495.
* Succinate semialdehyde => Succinate. Succinate semialdehyde + NAD+ + H2O <=> Succinate + NADH + H+ (R00713, EC 1.2.1.16). Catalysed by succinate-semialdehyde dehydrogenase / glutarate-semialdehyde dehydrogenase: EJC50_20210.
* Succinate semialdehyde => Succinate. Succinate semialdehyde + NADP+ + H2O <=> Succinate + NADPH + H+ (R00714, EC 1.2.1.16, 1.2.1.79). Catalysed by succinate-semialdehyde dehydrogenase / glutarate-semialdehyde dehydrogenase: EJC50_20210.
* Dopamine => 3,4-Dihydroxyphenylacetaldehyde. Dopamine + H2O + Oxygen <=> 3,4-Dihydroxyphenylacetaldehyde + Ammonia + Hydrogen peroxide (R04300, EC 1.4.3.21, 1.4.3.4). Catalysed by monoamine oxidase: EJC50_24905; primary-amine oxidase: EJC50_22495.
* 3-Methoxytyramine => 3-Methoxy-4-hydroxyphenylacetaldehyde. 3-Methoxytyramine + H2O + Oxygen <=> 3-Methoxy-4-hydroxyphenylacetaldehyde + Hydrogen peroxide + Ammonia (R04890, EC 1.4.3.4). Catalysed by monoamine oxidase: EJC50_24905.
* L-Noradrenaline => 3,4-Dihydroxymandelaldehyde. L-Noradrenaline + H2O + Oxygen <=> 3,4-Dihydroxymandelaldehyde + Ammonia + Hydrogen peroxide (R02532, EC 1.4.3.4). Catalysed by monoamine oxidase: EJC50_24905.
* L-Normetanephrine => 3-Methoxy-4-hydroxyphenylglycolaldehyde. L-Normetanephrine + H2O + Oxygen <=> 3-Methoxy-4-hydroxyphenylglycolaldehyde + Ammonia + Hydrogen peroxide (R04893, EC 1.4.3.4). Catalysed by monoamine oxidase: EJC50_24905.
* L-Adrenaline => 3,4-Dihydroxymandelaldehyde. L-Adrenaline + H2O + Oxygen <=> 3,4-Dihydroxymandelaldehyde + Methylamine + Hydrogen peroxide (R02919, EC 1.4.3.4). Catalysed by monoamine oxidase: EJC50_24905.
* L-Metanephrine => 3-Methoxy-4-hydroxyphenylglycolaldehyde. L-Metanephrine + H2O + Oxygen <=> 3-Methoxy-4-hydroxyphenylglycolaldehyde + Hydrogen peroxide + Methylamine (R04894, EC 1.4.3.4). Catalysed by monoamine oxidase: EJC50_24905.
